# RNA > regulation of transcription > heat-shock transcription factor family (HSF);stress > abiotic

Organism: Chlamydomonas reinhardtii
Source: MapMan bin assignment (MapMan 3, JGI v5.5)

RNA > regulation of transcription > heat-shock transcription factor family (HSF);stress > abiotic > heat (2):
CHLRE_07g354500v5, CHLRE_09g387150v5

Parent bin: RNA > regulation of transcription > heat-shock transcription factor family (HSF);stress
Child terms with annotated genes: RNA > regulation of transcription > heat-shock transcription factor family (HSF);stress > abiotic > heat (2)
